Lysine degradation in Photorhabdus luminescens subsp. laumondii (strain TT01)
Subsystem of Path2Models BMID000000141690, a genome-scale metabolic model of Photorhabdus luminescens subsp. laumondii (strain TT01). It holds 7 reactions and 8 genes.
The model assigns no subsystems; reactions are grouped by the KEGG pathway of their KEGG reaction, so a group may be only a fragment of its pathway. Arrows are two-way because the pipeline did not curate directions.

reaction | equation | compartment | EC | gene rule | PMID
(S)-3-Hydroxybutanoyl-CoA hydro-lyase | H2O + crotonoyl-CoA(4-) <=> (S)-3-hydroxybutanoyl-CoA(4-) | intracellular | 4.2.1.-, 4.2.1.116, 4.2.1.17, 4.2.1.55 | plu3200 or plu4402 | -
(S)-3-Hydroxybutanoyl-CoA:NAD+ oxidoreductase | H(+) + NADH(2-) + acetoacetyl-CoA(4-) <=> (S)-3-hydroxybutanoyl-CoA(4-) + NAD(+) | intracellular | 1.1.1.157, 1.1.1.211, 1.1.1.35 | plu3200 or plu4402 | -
4-Trimethylammoniobutanal:NAD+ 1-oxidoreductase | H2O + NAD(+) + 4-trimethylammoniobutanal <=> 2 H(+) + NADH(2-) + 4-(trimethylammonio)butanoate | intracellular | 1.2.1.3, 1.2.1.47 | plu0142 | -
Butanoyl-CoA:(acceptor) 2,3-oxidoreductase | H(+) + NADH(2-) + crotonoyl-CoA(4-) <=> butanoyl-CoA + NAD(+) | intracellular | 1.3.1.44, 1.3.8.1, 1.3.99.2 | plu1192 or plu2336 | -
2-Oxoadipate:lipoamde 2-oxidoreductase(decarboxylating and acceptor-succinylating) | 2 H(+) + 2-oxoadipate(2-) + Enzyme N6-(lipoyl)lysine <=> CO(2) + [Dihydrolipoyllysine-residue succinyltransferase] S-glutaryldihydrolipoyllysine | intracellular | 1.2.4.2 | plu1430 | -
Glutaryl-CoA:dihydrolipoamide S-succinyltransferase | dihydrolipoylprotein + glutaryl-CoA(5-) <=> CoA + [Dihydrolipoyllysine-residue succinyltransferase] S-glutaryldihydrolipoyllysine | intracellular | 2.3.1.61 | plu1431 | -
L-lysine,NADPH:oxygen oxidoreductase (6-hydroxylating) | H2O + N(6)-hydroxy-L-lysine zwitterion + NADP(+) <=> dioxygen + NADPH + L-lysinium(1+) | intracellular | 1.14.13.59 | plu4629 | -

Genes: plu3200, plu4402, plu1430, plu4629, plu0142, plu1431, plu1192, plu2336